One subsystem of AGORA2 Bacteroides faecis ERR2221133, a genome-scale metabolic model of Bacteroides faecis ERR2221133, version 2.01: 9 reactions and 8 genes.

1. anthranilate synthase, EC 4.1.3.27
   chorismate + L-glutamine → anthranilate + L-glutamate + proton + Pyruvate  (cytosol)
   Genes: ERR2221133.contigs.RAST.CDS.2531 and ERR2221133.contigs.RAST.CDS.2530

2. anthranilate phosphoribosyltransferase, EC 2.4.2.18
   anthranilate + 5-Phospho-alpha-D-ribose 1-diphosphate → Diphosphate + N-(5-Phospho-D-ribosyl)anthranilate  (cytosol)
   Genes: ERR2221133.contigs.RAST.CDS.2532

3. phosphoribosylanthranilate isomerase, EC 5.3.1.24
   N-(5-Phospho-D-ribosyl)anthranilate ⇌ 1-(2-Carboxyphenylamino)-1-deoxy-D-ribulose 5-phosphate  (cytosol)
   Genes: ERR2221133.contigs.RAST.CDS.2534

4. indole-3-glycerol-phosphate synthase, EC 4.1.1.48
   1-(2-Carboxyphenylamino)-1-deoxy-D-ribulose 5-phosphate + proton → C-(3-Indolyl)-glycerol 3-phosphate + Carbon dioxide + Water  (cytosol)
   Genes: ERR2221133.contigs.RAST.CDS.2533

5. tryptophan synthase (indoleglycerol phosphate), EC 4.2.1.20
   C-(3-Indolyl)-glycerol 3-phosphate + L-serine → Glyceraldehyde 3-phosphate + Water + L-tryptophan  (cytosol)
   Genes: ERR2221133.contigs.RAST.CDS.2529 and ERR2221133.contigs.RAST.CDS.2535

6. (1S,2R)-1-C-(indol-3-yl)glycerol 3-phosphate, EC 4.2.1.20
   C-(3-Indolyl)-glycerol 3-phosphate ⇌ Glyceraldehyde 3-phosphate + Indole  (cytosol)
   Genes: ERR2221133.contigs.RAST.CDS.2529 and ERR2221133.contigs.RAST.CDS.2535

7. tryptophan synthase (indole), EC 4.2.1.122, 4.2.1.20
   Indole + L-serine → Water + L-tryptophan  (cytosol)
   Genes: ERR2221133.contigs.RAST.CDS.2535 and ERR2221133.contigs.RAST.CDS.2529

8. Tryptophanase (L-tryptophan) irreversible
   Water + L-tryptophan → Indole + Ammonium + Pyruvate  (cytosol)
   Genes: ERR2221133.contigs.RAST.CDS.585

9. anthranilate synthase 2, EC 4.1.3.27
   chorismate + Ammonium → anthranilate + Water + proton + Pyruvate  (cytosol)
   Genes: ERR2221133.contigs.RAST.CDS.2530 and ERR2221133.contigs.RAST.CDS.2531

Genes: ERR2221133.contigs.RAST.CDS.2532, ERR2221133.contigs.RAST.CDS.2531, ERR2221133.contigs.RAST.CDS.2530, ERR2221133.contigs.RAST.CDS.2533, ERR2221133.contigs.RAST.CDS.2534, ERR2221133.contigs.RAST.CDS.585, ERR2221133.contigs.RAST.CDS.2529, ERR2221133.contigs.RAST.CDS.2535

Subsystem: Tryptophan metabolism